DTDP-L-rhamnose biosynthesis in Agrococcus pavilionensis RW1

Class: Carbohydrate biosynthesis. Proteins placed by automatic annotation (unreviewed entries).

Other members. Genes: L332_10855 (U1MWF3)
